Pentose and glucuronate interconversions - Mesocricetus auratus (golden hamster)
KEGG pathway maua00040
Organism: Mesocricetus auratus (golden hamster) (Eukaryotes > Animals > Mammals > Rodents)
The steps and any description are KEGG's general ones. This genome's genes are matched to them by orthology.
Class: Metabolism > Carbohydrate metabolism

[Glucuronate pathway (uronate pathway) (module M00014, complete in this genome)]
(1) UDP-glucose <=> UDP-glucuronate. UDP-glucose + H2O + 2 NAD+ <=> UDP-glucuronate + 2 NADH + 2 H+ (R00286, EC 1.1.1.22). Catalysed by UDPglucose 6-dehydrogenase: Ugdh (101836718).
(2) UDP-glucuronate <=> beta-D-Glucuronoside. UDP-glucuronate + ROH <=> UDP + beta-D-Glucuronoside (R01383, EC 2.4.1.17). Catalysed by glucuronosyltransferase: 101822554, 101822914, 101841486, 101842056, 101842501, 101843034, 101843125, 101843667, 101843930, 101844450, 101844897, 110340534, 121140860, 121140861, 121140865, 121140982, 121142750, 121142751, 121142752.
(3) beta-D-Glucuronoside => D-Glucuronate. H2O + beta-D-Glucuronoside <=> D-Glucuronate + Alcohol (R01478, EC 3.2.1.31). Catalysed by beta-glucuronidase: Gusb (101840680); klotho: Kl (101836480).
(4) D-Glucuronate <=> L-Gulonate. L-Gulonate + NADP+ <=> D-Glucuronate + NADPH + H+ (R01481, EC 1.1.1.2). Catalysed by alcohol dehydrogenase (NADP+): Akr1a1 (101830331).
(5) L-Gulonate <=> 3-Dehydro-L-gulonate. L-Gulonate + NAD+ <=> 3-Dehydro-L-gulonate + NADH + H+ (R02640, EC 1.1.1.45). Catalysed by L-gulonate 3-dehydrogenase: Cryl1 (101840819).
(6) 3-Dehydro-L-gulonate <=> L-Xylulose. Reaction R01905. No gene is listed for this step.
(7) L-Xylulose <=> Xylitol. Xylitol + NADP+ <=> L-Xylulose + NADPH + H+ (R01904, EC 1.1.1.10). Catalysed by L-xylulose reductase: Dcxr (101835313).
(8) Xylitol <=> D-Xylulose. Xylitol + NAD+ <=> D-Xylulose + NADH + H+ (R01896, EC 1.1.1.14). Catalysed by L-iditol 2-dehydrogenase: Sord (101843575).
(9) D-Xylulose <=> D-Xylulose 5-phosphate. ATP + D-Xylulose <=> ADP + D-Xylulose 5-phosphate (R01639, EC 2.7.1.17). Catalysed by xylulokinase: Xylb (101828132).

[Further reactions]
- D-Glucose 1-phosphate => UDP-glucose. UTP + D-Glucose 1-phosphate <=> Diphosphate + UDP-glucose (R00289, EC 2.7.7.9). Catalysed by UTP--glucose-1-phosphate uridylyltransferase: Ugp2 (101833746).
- Xylitol <=> D-Xylose. Xylitol + NADP+ <=> D-Xylose + NADPH + H+ (R01431, EC 1.1.1.21). Catalysed by aldehyde reductase: Akr1b10 (101824903), 101840308, Akr1b10 (101840583), 110343175.
- D-Xylose => D-Xylonolactone. D-Xylose + NADP+ <=> D-Xylonolactone + NADPH + H+ (R01430, EC 1.1.1.179). Catalysed by dihydrodiol dehydrogenase / D-xylose 1-dehydrogenase (NADP): Dhdh (101825360).
- D-Ribulose 5-phosphate <=> D-Xylulose 5-phosphate (R01529, EC 5.1.3.1). Catalysed by ribulose-phosphate 3-epimerase: Rpe (101834267).
- D-Ribulose <=> D-Ribulose 5-phosphate. ATP + D-Ribulose <=> ADP + D-Ribulose 5-phosphate (R01526, EC 2.7.1.47). Catalysed by D-ribulokinase: Fggy (101829532).
- L-Arabitol <=> L-Arabinose. L-Arabitol + NAD+ <=> L-Arabinose + NADH + H+ (R01758, EC 1.1.1.21). Catalysed by aldehyde reductase: Akr1b10, 101840308, 110343175.
- L-Arabitol <=> L-Arabinose. L-Arabitol + NADP+ <=> L-Arabinose + NADPH + H+ (R01759, EC 1.1.1.21). Catalysed by aldehyde reductase: Akr1b10, 101840308, 110343175.
- D-Ribitol 5-phosphate <=> CDP-ribitol. CTP + D-Ribitol 5-phosphate <=> Diphosphate + CDP-ribitol (R02921, EC 2.7.7.40). Catalysed by D-ribitol-5-phosphate cytidylyltransferase: Crppa (101827509).

[Modules complete in this genome]
- Ascorbate biosynthesis, animals, glucose-1P => ascorbate (M00129)
- Glucuronate pathway (uronate pathway) (M00014)
